Pathway: Cationic antimicrobial peptide (CAMP) resistance - Legionella antarctica
KEGG pathway lant01503
Organism: Legionella antarctica (Prokaryotes > Bacteria > other Gammaproteobacteria > Legionella)
Projected from a reference pathway through KEGG orthologs, so not all of it need apply to this organism.
Only part of this genome's gene assignments is listed here.
Class: Human Diseases > Drug resistance: antimicrobial

Interactions and regulation (reference wiring, genes placed by orthology)
Key: -> activation, -| inhibition, => induced expression, =| repressed expression, --- binding, -+- dissociation, ..> indirect effect, -/- lost interaction, ... state change.
TUM19329_05080 [lasB] -| LL-37
TUM19329_30930 [prtC] -| LL-37
cpxA -> cpxR
cpxR => amiB; TUM19329_18430 [ldtA_B_C_E]; htrA; dsbA
lpxA/TUM19329_29620 [lpxA] -> KDO2-lipid A

Genes
lpxA (TUM19329_05460): acyl-[acyl-carrier-protein]--UDP-N-acetylglucosamine O-acyltransferase [K00677; EC 2.3.1.129]
TUM19329_29620: acyl-[acyl-carrier-protein]--UDP-N-acetylglucosamine O-acyltransferase [K00677; EC 2.3.1.129]
TUM19329_05080: zinc metalloprotease [K01399; EC 3.4.24.26]
TUM19329_30930: hypothetical protein [K01406; EC 3.4.24.40]
amiB (TUM19329_31710): N-acetylmuramoyl-L-alanine amidase [K01448; EC 3.5.1.28]
dsbA (TUM19329_02360): thiol:disulfide interchange protein [K03673; EC 1.8.4.15]
htrA (TUM19329_16280): serine endoprotease DegQ [K04771; EC 3.4.21.107]
cpxA (TUM19329_19380): two-component sensor histidine kinase [K07640; EC 2.7.13.3]
cpxR (TUM19329_19390): two-component system, OmpR family, response regulator CpxR [K07662]
pagP (TUM19329_03200): lipid A palmitoyltransferase PagP [K12973; EC 2.3.1.251]
TUM19329_18430: L,D-transpeptidase [K19236]
